Pathway: Glycerophospholipid metabolism - Metamycoplasma hyosynoviae
KEGG pathway mhyv00564
Organism: Metamycoplasma hyosynoviae (Prokaryotes > Bacteria > Mycoplasmatota > Metamycoplasma)
The steps and any description are KEGG's general ones. This genome's genes are matched to them by orthology.
Class: Metabolism > Lipid metabolism

Reactions:
* Phosphatidate => CDP-diacylglycerol. CTP + Phosphatidate <=> Diphosphate + CDP-diacylglycerol (R01799, EC 2.7.7.41). Catalysed by phosphatidate cytidylyltransferase: MHSN_00615.
* sn-Glycerol 3-phosphate <=> Glycerone phosphate. sn-Glycerol 3-phosphate + NAD+ <=> Glycerone phosphate + NADH + H+ (R00842, EC 1.1.1.94). Catalysed by glycerol-3-phosphate dehydrogenase (NAD(P)+): MHSN_02130.
* 1-Acyl-sn-glycerol 3-phosphate => Phosphatidate. Phosphatidate + CoA <=> 1-Acyl-sn-glycerol 3-phosphate + Acyl-CoA (R02241, EC 2.3.1.51). Catalysed by 1-acyl-sn-glycerol-3-phosphate acyltransferase: MHSN_03025.
* sn-Glycerol 3-phosphate <=> Glycerone phosphate. sn-Glycerol 3-phosphate + NADP+ <=> Glycerone phosphate + NADPH + H+ (R00844, EC 1.1.1.94). Catalysed by glycerol-3-phosphate dehydrogenase (NAD(P)+): MHSN_02130.
